Coenzyme metabolism > molybdenum cofactor biosynthesis > precursor Z biosynthesis > cyclic pyranopterin monophosphate synthase (CNX2)
Spirodela polyrhiza, MapMan bin assignment (MapMan store resource 545)

Identifier: 7.1.1.1
Parent bin: Coenzyme metabolism > molybdenum cofactor biosynthesis > precursor Z biosynthesis

Genes assigned to this bin (1):
- spipo10g0020100
